Organism: Kroppenstedtia pulmonis. Proteins placed by automatic annotation (unreviewed entries).

Sub-pathway: glycine from L-threonine
Step 1 of 2: L-threonine 3-dehydrogenase (EC 1.1.1.103). Genes: tdh (GXN76_08505, A0A7D4CFU4)
  L-threonine + NAD(+) = (2S)-2-amino-3-oxobutanoate + NADH + H(+) [RHEA:13161]

Pathway: L-threonine degradation via oxydo-reductase pathway (amino-acid degradation) in Kroppenstedtia pulmonis.
